Organism: Quercus lobata
Source: MapMan bin assignment (PLAZA 5.0)

Deoxyhypusine synthase (1):
DHS

Deoxyhypusine hydroxylase (1):
- LOC115962154 (ARM repeat superfamily protein)

MapMan bin: Protein biosynthesis > translation elongation > eEF5 poly-P/G elongation factor activity > regulatory eEF5 hypusination
Identifier: 17.5.3.2
Parent bin: Protein biosynthesis > translation elongation > eEF5 poly-P/G elongation factor activity
Child terms with annotated genes: Protein biosynthesis > translation elongation > eEF5 poly-P/G elongation factor activity > regulatory eEF5 hypusination > deoxyhypusine synthase (1); Protein biosynthesis > translation elongation > eEF5 poly-P/G elongation factor activity > regulatory eEF5 hypusination > deoxyhypusine hydroxylase (1)
